Staurosporine biosynthesis - Streptomyces spongiicola
KEGG pathway sspo00404
Organism: Streptomyces spongiicola (Prokaryotes > Bacteria > Actinomycetota > Streptomyces)
Projected from a reference pathway through KEGG orthologs, so not all of it need apply to this organism.
Class: Metabolism > Biosynthesis of other secondary metabolites

[Staurosporine biosynthesis, tryptophan => staurosporine (module M00805, complete in this genome)]
1) L-Tryptophan => IPA imine. L-Tryptophan + Oxygen <=> IPA imine + Hydrogen peroxide (R11119, EC 1.4.3.-). Catalysed by tryptophan oxidase StaO: DDQ41_30700.
2) IPA imine => Chromopyrrolate. 2 IPA imine <=> Chromopyrrolate (R11120). Catalysed by chromopyrrolic acid synthase: DDQ41_30695.
3) Chromopyrrolate => K-252c. Chromopyrrolate + 2 Oxygen + 2 NADH + 3 H+ <=> K-252c + 2 CO2 + 3 H2O + 2 NAD+ (R11121, EC 1.13.12.-). Catalysed by flavin-dependent monooxygenase StaC: DDQ41_30655; cytochrome P450 StaP: DDQ41_30690.
4) K-252c => Holyrine A. K-252c + dTDP-L-ristosamine <=> Holyrine A + dTDP (R11122, EC 2.4.-.-). Catalysed by N-glycosyltransferase StaG: DDQ41_30705.
5) Holyrine A <=> O-Demethyl-N-demethyl-staurosporine (R11123). Catalysed by cytochrome P450 StaN: DDQ41_30710.
6) O-Demethyl-N-demethyl-staurosporine <=> 3'-Demethylstaurosporine (R11129). Catalysed by N-methyltransferase StaMA: DDQ41_30685.
7) 3'-Demethylstaurosporine => Staurosporine. S-Adenosyl-L-methionine + 3'-Demethylstaurosporine <=> S-Adenosyl-L-homocysteine + Staurosporine (R05757, EC 2.1.1.139). Catalysed by O-methyltransferase StaMB: DDQ41_30660.

[Further reactions]
* dTDP-3-amino-2,3,6-trideoxy-4-keto-D-glucose <=> dTDP-3-amino-4-oxo-2,3,6-trideoxy-L-allose (R11138). Catalysed by 5-epimerase: DDQ41_30665.
* dTDP-3-amino-4-oxo-2,3,6-trideoxy-L-allose <=> dTDP-L-ristosamine (R11139). Catalysed by dTDP-3-amino-4-oxo-2,3,6-trideoxy-L-allose reductase: DDQ41_30675.

[Modules complete in this genome]
* Staurosporine biosynthesis, tryptophan => staurosporine (M00805)
